# Pseudomonas fluorescens MYb115

Carbohydrate-active enzymes of this genome, by CAZy family (locus or protein name [GenBank protein]).
Taxonomy ID: 294
Lineage: cellular organisms; Bacteria; Pseudomonadati; Pseudomonadota; Gammaproteobacteria; Pseudomonadales; Pseudomonadaceae; Pseudomonas; group; Pseudomonas fluorescens
Glycoside Hydrolases (GH) in 34 proteins; GlycosylTransferases (GT) in 48 proteins; Polysaccharide Lyases (PL) in 2 proteins; Carbohydrate Esterases (CE) in 3 proteins; Carbohydrate-Binding Modules (CBM) in 7 proteins

GH3
  KW062_07265 (BglX) [QXN51539.1]
  KW062_20110 (NagZ) [QXN52997.1]
GH13
  KW062_14900 [QXN47605.1]
  KW062_14870 (TreS) [QXN47599.1]
  KW062_14865 [QXN47598.1]
GH15
  KW062_20705 [QXN48687.1]
GH17
  KW062_08830 [QXN51828.1]
GH17+GT2
  KW062_05965 [QXN51307.1]
GH19
  KW062_12975 (fragment) [QXN52587.1]
GH23
  KW062_14560 [QXN47544.1]
  KW062_20175 [QXN48585.1]
  KW062_18725 [QXN48327.1]
  KW062_21355 [QXN48808.1]
  KW062_12710 [QXN52540.1]
  KW062_05535 (MltF) [QXN51223.1]
GH23+CBM50+CBM50
  KW062_17300 [QXN48054.1]
GH32
  KW062_04175 [QXN50984.1]
GH50
  KW062_06975 [QXN51483.1]
GH73
  KW062_08450 (FlgJ) [QXN51754.1]
GH77
  KW062_14905 (MalQ) [QXN47606.1]
GH102
  KW062_27340 [QXN49924.1]
GH103
  KW062_25775 [QXN49629.1]
  KW062_25810 (MltB) [QXN49635.1]
GH104
  KW062_11070 [QXN52238.1]
GH186
  KW062_02460 [QXN50661.1]
  KW062_05710 [QXN51258.1]
GHnc
  KW062_01540 [QXN50489.1]
  KW062_09280 (MltG) [QXN51910.1]
  KW062_25805 [QXN49634.1]
GT2
  KW062_15735 [QXN47756.1]
  KW062_19935 [QXN48544.1]
  KW062_23720 [QXN49254.1]
  KW062_21490 [QXN48834.1]
  KW062_15570 (ArnC) [QXN47726.1]
  KW062_02465 (MdoH) [QXN50662.1]
  KW062_02770 [QXN52860.1]
  KW062_05335 (Alg8) [QXN52883.1]
GT4
  KW062_19820 [QXN48524.1]
  KW062_19940 [QXN48545.1]
  KW062_00600 [QXN50314.1]
  KW062_00635 [QXN50320.1]
  KW062_00640 [QXN50321.1]
  KW062_00595 [QXN50313.1]
  KW062_21480 [QXN48832.1]
  KW062_19720 [QXN48508.1]
  KW062_00630 [QXN50319.1]
  KW062_02915 [QXN50749.1]
  KW062_04960 [QXN51114.1]
  KW062_02940 [QXN50754.1]
  KW062_11075 [QXN52239.1]
  KW062_02960 [QXN50758.1]
GT5
  KW062_14915 (GlgA) [QXN47608.1]
GT9
  KW062_02910 (WaaC) [QXN50748.1]
  KW062_02905 (WaaF) [QXN50747.1]
GT19
  KW062_06615 (LpxB) [QXN51415.1]
GT28
  KW062_24365 (MurG) [QXN49374.1]
GT30
  KW062_03010 (WaaA) [QXN50768.1]
GT35
  KW062_02355 [QXN50641.1]
GT44
  KW062_03575 [QXN50872.1]
GT51
  KW062_27590 (MtgA) [QXN49973.1]
  KW062_24995 (MrcB) [QXN49484.1]
  KW062_03700 (PbpC) [QXN52869.1]
  KW062_02615 [QXN50692.1]
GT73
  KW062_26775 [QXN49813.1]
GT83
  KW062_15585 (ArnT) [QXN47729.1]
  KW062_15545 (ArnT) [QXN47722.1]
GT84+GH189+GH94
  KW062_14455 [QXN47524.1]
GT104
  KW062_21255 (EarP) [QXN48788.1]
GT107+GT107
  KW062_19790 [QXN48519.1]
  KW062_19765 [QXN52986.1]
GT119
  KW062_24370 (FtsW) [QXN53031.1]
  KW062_25815 (RodA) [QXN53046.1]
GT121
  KW062_02970 [QXN50760.1]
GTnc
  KW062_17870 [QXN48162.1]
  KW062_21485 [QXN48833.1]
  KW062_02955 [QXN50757.1]
PL5
  KW062_05305 [QXN51178.1]
PL7
  KW062_27280 [QXN49912.1]
CE4
  KW062_21880 (PuuE) [QXN48905.1]
CE9
  KW062_05565 (NagA) [QXN51229.1]
CE11
  KW062_24335 (LpxC) [QXN49368.1]
CBM48+GH13
  KW062_14890 (GlgX) [QXN47603.1]
  KW062_14910 (TreZ) [QXN47607.1]
  KW062_14875 (GlgB) [QXN47600.1]
CBM50
  KW062_06695 [QXN51429.1]
  KW062_03150 [QXN52861.1]
  KW062_02030 (LysM) [QXN50582.1]